EMBL GEMs Polymorphum gilvum SL003B 26A1: Exchange and demand reactions
Organism: Polymorphum gilvum SL003B 26A1
160 reactions.

Boundary reactions, extracellular space, both ways: D-Glucose; H2O; 2',3'-Cyclic AMP; 2',3'-Cyclic CMP; 2',3'-Cyclic GMP; 2',3'-Cyclic UMP; H+; D-Glycerate 2-phosphate; 3,4-Dihydroxy-trans-cinnamate; L-Leucine; 3'-AMP; 3'-cmp; 3'-GMP; 3 Hydroxyphenylacetic acid; 3-Methylbutanoic acid; 3-Oxoadipate; L-alanine-D-glutamate-meso-2,6-diaminoheptanedioate; 3-Phospho-D-glycerate; 3'-UMP; L-Alanine; 4-Hydroxy-L-threonine; Chloride; L-alanine-D-glutamate-meso-2,6-diaminoheptanedioate-D-alanine; 6-Phospho-D-gluconate; 4-Aminobutanoate; Acetaldehyde; Acetate; Cis-Aconitate; Phosphate; Ammonium; Agmatine; L-Cysteine; D-Alanine; Glycine; L-Threonine; L-Arginine; Cys-Gly; N-Acetyl-D-glucosamine(anhydrous)N-Acetylmuramic acid; D Arabinose; Fe3+; L-Lysine; Ornithine; L-Aspartate; Arsenite; Arsenate; Potassium; Cellobiose; Methanol; Butanol; Butyrate (n-C4:0); Benzaldehyde; Benzoate; Calcium; Catechol; Choline sulfate; Citrate; Magnesium; Mn2+; Co2+; Zinc; Succinate; Formate; Oxalate; CO2; Coniferol; Cu2+; Cyanate; O2; L-Glutamate; Decanoate (n-C10:0); Dodecanoate (n-C12:0); Deoxyribose; 1-deoxy-D-xylulose; Hexadecanoate (n-C16:0); Hexadecenoate (n-C16:1); Octadecanoate (n-C18:0); Octadecenoate (n-C18:1); Tetradecanoate (n-C14:0); Ethanolamine; Ethanol; H2; Fe2+; Enterochelin; Fe-enterobactin; Formamide; D-Fructose; Sn-Glycero-3-phosphocholine; D-Galactarate; Reduced glutathione; D-Glucuronate; Glycerol 3-phosphate; Glycine betaine; Glycerol 2-phosphate; Glycerol; Guanosine; Guanine; Hydrogen sulfide; Hexanesulfonate; L-Histidine; 4-Hydroxyphenylacetate; 3-(3-hydroxy-phenyl)propionate; Hypoxanthine; Taurine; Isocitrate; L-Isoleucine; KDO(2)-lipid IV(A); KDO(2)-lipid (A); Maltoheptaose; Mannotetraose; Two linked disacharide pentapeptide murein units (uncrosslinked, middle of chain); Two disacharide linked murein units, pentapeptide crosslinked tetrapeptide (A2pm->D-ala) (middle of chain); Three disacharide linked murein units (pentapeptide crosslinked tetrapeptide (A2pm->D-ala) tetrapeptide corsslinked tetrapeptide (A2pm->D-ala)) (middle of chain); Two disacharide linked murein units, tetrapeptide corsslinked tetrapeptide (A2pm->D-ala) (middle of chain); Three disacharide linked murein units (tetrapeptide crosslinked tetrapeptide (A2pm->D-ala) & tetrapeptide corsslinked tetrapeptide (A2pm->D-ala)) (middle of chain); Two linked disacharide pentapeptide and tetrapeptide murein units (uncrosslinked, middle of chain); Two linked disacharide tetrapeptide murein units (uncrosslinked, middle of chain); Two linked disacharide tetrapeptide and tripeptide murein units (uncrosslinked, middle of chain); Two linked disacharide pentapeptide and tripeptide murein units (uncrosslinked, middle of chain); L-Methionine; Molybdate; Methanesulfonate; Nitrite; Nitrate; Uridine; Oxaloacetate; Undecaprenyl diphosphate galactose-rhamnose-mannose-abequose-acetyl; Octanoate (n-C8:0); Phenylacetic acid; Propionate (n-C3:0); Phenylpropanoate; L-Prolinylglycine; Putrescine; Pyruvate; Sulfate; L-Valine; Raffinose; Spermidine; Urea; D-Ribose; Salmochelin-S4-Fe-III; Salmochelin-S4; D-Sorbitol; Sulfite; Sulfur; Trans 4 Hydroxycinnamate; D-tartrate; Tetrathionate; Thiamin; Toluene; Thiosulfate.
Boundary reactions, extracellular space, both ways: Tetradecenoate (n-C14:1); D-Xylose; L-Xylulose.
Boundary reactions, cytosol, leaves the system: 2-Octaprenyl-6-hydroxyphenol; 5'-deoxyribose; Aminoacetaldehyde; Heme O; Lipoate (protein bound); Molybdate; Siroheme.